Organism: Rattus norvegicus (translated from human by orthology)
Evidence: text mining, prediction, high-throughput screens or automatic expansion of pathway diagrams; not curated as such by hand

Text-mined or predicted regulation:
- Transcription factors without a cited paper, each regulates transcription of [this gene product]: A0A8I5ZJF5 [ReMap, DoRothEA confidence D]; Tfap2c [PAZAR, DoRothEA confidence D]

Target: A6HZM9
Identifier: A6HZM9